Amino Acid Metabolism in Lutibacter maritimus DSM 24450
Subsystem of EMBL GEMs Lutibacter maritimus DSM 24450, a genome-scale metabolic model of Lutibacter maritimus DSM 24450. It holds 5 reactions and 5 genes.
The model file names no subsystems; reactions are grouped by the subsystem or pathway that their identifiers have in BiGG, VMH, KEGG or MetaCyc, so a group may be only a fragment of its pathway.

- L-Alanine + H2O + Nicotinamide adenine dinucleotide → H+ + Nicotinamide adenine dinucleotide - reduced + Ammonium + Pyruvate in the cytosol. L-alanine dehydrogenase (EC 1.4.1.1), encoded by WP_090223032.1.
- ATP + Coenzyme A + 4-Hydroxyphenylacetate → AMP + Diphosphate + 4 Hydroxyphenylacetyl CoA C29H42N7O18P3S in the cytosol. Phenylacetate-CoA ligase (hydroxyphenylacetate) (EC 6.2.1.-), encoded by WP_090223275.1.
- L-Glutamate 5-semialdehyde + H2O + Nicotinamide adenine dinucleotide → L-Glutamate + 2 H+ + Nicotinamide adenine dinucleotide - reduced in the cytosol. PUTA3 (EC 1.2.1.88), encoded by WP_090222963.1.
- N2-Acetyl-L-ornithine + L-Glutamate ⇌ N-Acetyl-L-glutamate + Ornithine in the cytosol. Ornithine transacetylase (EC 2.3.1.35), encoded by WP_090225496.1 or WP_090225508.1.
- L-Homoserine + O-Phospho-L-serine → O-Phospho-L-homoserine + L-Serine in the cytosol. Phosphoserine:homoserine phosphotransferase, no gene assigned.

Genes: WP_090223032.1, WP_090225496.1, WP_090225508.1, WP_090223275.1, WP_090222963.1